Organism: Lotus japonicus
Source: MapMan bin assignment (PLAZA 5.0)

Genes assigned to this bin (11):
Lj2g0027850, Lj1g0004424, Lj4g0018444, Lj3g0001327, Lj4g0019262, Lj5g0013173, Lj3g0012747, Lj2g0002933, Lj2g0014978, Lj4g0000594, Lj5g0003648

MapMan bin: Solute transport > carrier-mediated transport > BART superfamily > AEC family > auxin transporter (PILS)
Identifier: 24.2.5.2.2
Parent bin: Solute transport > carrier-mediated transport > BART superfamily > AEC family
